C21-steroid hormone metabolism in Sphaeramia orbicularis

Class: Lipid metabolism. Proteins placed by automatic annotation (unreviewed entries).

Member: cholesterol monooxygenase (side-chain-cleaving) (EC 1.14.15.6). Genes: LOC115420907 (A0A673CM87)
  6 reduced [adrenodoxin] + cholesterol + 3 O2 + 6 H(+) = 4-methylpentanal + pregnenolone + 6 oxidized [adrenodoxin] + 4 H2O [RHEA:35739]
